Organism: Carica papaya
Source: MapMan bin assignment (PLAZA 5.0)

NOC complexes (3):
Cpa.g.sc53.27, Cpa.g.sc25.173, Cpa.g.sc4.30

Factor (1):
Cpa.g.sc120.60

ATP-dependent factor (4):
Cpa.g.sc30.11, Cpa.g.sc30.10, Cpa.g.sc30.12, Cpa.g.sc30.16

Factor (1):
Cpa.g.sc2.27

MapMan bin: Protein biosynthesis > ribosome biogenesis > large ribosomal subunit (LSU) > LSU processome > pre-60S ribosomal subunit nuclear export
Identifier: 17.1.2.2.2
Parent bin: Protein biosynthesis > ribosome biogenesis > large ribosomal subunit (LSU) > LSU processome
Child terms with annotated genes: Protein biosynthesis > ribosome biogenesis > large ribosomal subunit (LSU) > LSU processome > pre-60S ribosomal subunit nuclear export > NOC export complexes (3); Protein biosynthesis > ribosome biogenesis > large ribosomal subunit (LSU) > LSU processome > pre-60S ribosomal subunit nuclear export > export factor (ARX1) (1); Protein biosynthesis > ribosome biogenesis > large ribosomal subunit (LSU) > LSU processome > pre-60S ribosomal subunit nuclear export > ATP-dependent export factor (MDN1) (4); Protein biosynthesis > ribosome biogenesis > large ribosomal subunit (LSU) > LSU processome > pre-60S ribosomal subunit nuclear export > export factor (MRT4) (1)
